Lipoprotein biosynthesis (signal peptide cleavage) in Caldicellulosiruptor owensensis OL

Class: Protein modification. Proteins placed by automatic annotation (unreviewed entries).

Other members. Genes: lspA (Calow_1159, E4Q1I3)
